MapMan bin: RNA biosynthesis > transcriptional regulation > Homeobox  transcription factor superfamily > transcription factor (LD)
Species: Lotus japonicus
Database: MapMan bin assignment (PLAZA 5.0)
Identifier: 15.5.3.9
Parent bin: RNA biosynthesis > transcriptional regulation > Homeobox  transcription factor superfamily

Genes assigned to this bin (1):
- Lj1g0027200
